Menaquinone biosynthesis in Aquibium carbonis

Class: Quinol/quinone metabolism. Proteins placed by automatic annotation (unreviewed entries).

Sub-pathway: menaquinol from 1,4-dihydroxy-2-naphthoate
Step 2 of 2: demethylmenaquinone methyltransferase (EC 2.1.1.163); 2-methoxy-6-polyprenyl-1,4-benzoquinol methylase (EC 2.1.1.201). Genes: ubiE (EJC49_05260, A0A429Z1I1)
  a 2-demethylmenaquinol + S-adenosyl-L-methionine = a menaquinol + S-adenosyl-L-homocysteine + H(+) [RHEA:42640]
  a 2-methoxy-6-(all-trans-polyprenyl)benzene-1,4-diol + S-adenosyl-L-methionine = a 5-methoxy-2-methyl-3-(all-trans-polyprenyl)benzene-1,4-diol + S-adenosyl-L-homocysteine + H(+) [RHEA:28286]
